Pathway: Tryptophan metabolism - Bacillus mobilis
KEGG pathway bmob00380
Organism: Bacillus mobilis (Prokaryotes > Bacteria > Bacilli > Bacillus)
Derived from the reference map by orthology, which does not show that the pathway is active here.
Class: Metabolism > Amino acid metabolism

Reactions:
* L-Tryptophan => L-Formylkynurenine. L-Tryptophan + Oxygen <=> L-Formylkynurenine (R00678, EC 1.13.11.11). Catalysed by tryptophan 2,3-dioxygenase: kynA (MLA2C4_14605).
* L-Formylkynurenine => L-Kynurenine. L-Formylkynurenine + H2O <=> Formate + L-Kynurenine (R01959, EC 3.5.1.9). Catalysed by arylformamidase: kynB (MLA2C4_14610).
* 3-Hydroxy-L-kynurenine => 3-Hydroxyanthranilate. 3-Hydroxy-L-kynurenine + H2O <=> 3-Hydroxyanthranilate + L-Alanine (R02668, EC 3.7.1.3). Catalysed by kynureninase: kynU (MLA2C4_14615).
* 3-Hydroxyanthranilate => Cinnavalininate. 2 3-Hydroxyanthranilate + 4 Oxygen <=> Cinnavalininate + 2 Superoxide + 2 Hydrogen peroxide + 2 H+ (R02670, EC 1.11.1.6). Catalysed by catalase: MLA2C4_06075, MLA2C4_15890.
* Indole-3-acetaldehyde => Indole-3-acetate. Indole-3-acetaldehyde + NAD+ + H2O <=> Indole-3-acetate + NADH + H+ (R02678, EC 1.2.1.3). Catalysed by aldehyde dehydrogenase (NAD+): MLA2C4_06835, MLA2C4_14975, MLA2C4_18450.
* L-Tryptophan => Indolepyruvate. L-Tryptophan + H2O + Oxygen <=> Indolepyruvate + Ammonia + Hydrogen peroxide (R00677, EC 1.4.3.2). Catalysed by L-amino-acid oxidase: MLA2C4_09775, MLA2C4_10280.
* (Indol-3-yl)acetamide => Indole-3-acetate. (Indol-3-yl)acetamide + H2O <=> Indole-3-acetate + Ammonia (R03096, EC 3.5.1.4). Catalysed by amidase: MLA2C4_09760, MLA2C4_10495, MLA2C4_13805.
* L-Formylkynurenine => Formylanthranilate. L-Formylkynurenine + H2O <=> Formylanthranilate + L-Alanine (R03936, EC 3.7.1.3). Catalysed by kynureninase: kynU.
* Formylanthranilate => Anthranilate. Formylanthranilate + H2O <=> Formate + Anthranilate (R00988, EC 3.5.1.9). Catalysed by arylformamidase: kynB.
* L-Kynurenine => Anthranilate. L-Kynurenine + H2O <=> Anthranilate + L-Alanine (R00987, EC 3.7.1.3). Catalysed by kynureninase: kynU.
* 2-Oxoadipate => Glutaryl-CoA. 2-Oxoadipate + CoA + NAD+ <=> Glutaryl-CoA + CO2 + NADH + H+ (R01933, EC 1.2.1.-). Catalysed by dihydrolipoyl dehydrogenase: lpdA (MLA2C4_14685), lpdA (MLA2C4_20745), lpdA (MLA2C4_21770); 2-oxoglutarate dehydrogenase E2 component (dihydrolipoamide succinyltransferase): MLA2C4_06590.
* Acetoacetyl-CoA => Acetyl-CoA. 2 Acetyl-CoA <=> CoA + Acetoacetyl-CoA (R00238, EC 2.3.1.9). Catalysed by acetyl-CoA C-acetyltransferase: MLA2C4_18860, MLA2C4_21040, MLA2C4_27670.
* 5-Hydroxy-N-formylkynurenine => 5-Hydroxykynurenine. 5-Hydroxy-N-formylkynurenine + H2O <=> 5-Hydroxykynurenine + Formate (R04911, EC 3.5.1.9). Catalysed by arylformamidase: kynB.
* 5-Hydroxyindoleacetaldehyde => 5-Hydroxyindoleacetate. 5-Hydroxyindoleacetaldehyde + NAD+ + H2O <=> 5-Hydroxyindoleacetate + H+ + NADH (R04903, EC 1.2.1.3). Catalysed by aldehyde dehydrogenase (NAD+): MLA2C4_06835, MLA2C4_14975, MLA2C4_18450.
* Melatonin => 6-Hydroxymelatonin. Melatonin + [Reduced NADPH---hemoprotein reductase] + Oxygen <=> 6-Hydroxymelatonin + [Oxidized NADPH---hemoprotein reductase] + H2O (R03629, EC 1.14.14.1). Catalysed by cytochrome P450 / NADPH-cytochrome P450 reductase: MLA2C4_16855.
